A KEGG organism pathway
Organism: Corynebacterium aquilae (Prokaryotes > Bacteria > Actinomycetota > Corynebacterium)
Genes are placed on KEGG's reference pathway by orthology. The organism may not use every step.

## Reactions
- L-Methionine => S-Adenosyl-L-methionine. Orthophosphate + Diphosphate + S-Adenosyl-L-methionine <=> ATP + L-Methionine + H2O (R00177, EC 2.5.1.6). Catalysed by S-adenosylmethionine synthetase: CAQU_06825.
- 3-Dehydroshikimate => 3,5-Dehydroshikimate. 3-Dehydroshikimate + NADP+ <=> 3,5-Dehydroshikimate + NADPH + H+ (R12885, EC 1.1.1.25). Catalysed by shikimate dehydrogenase: CAQU_04870.

Name of this pathway: Biosynthesis of various plant secondary metabolites - Corynebacterium aquilae
KEGG pathway caqu00999
Class: Metabolism > Biosynthesis of other secondary metabolites
